Pathway: Mismatch repair - Riemerella anatipestifer ATCC 11845 = DSM 15868
KEGG pathway ran03430
Organism: Riemerella anatipestifer ATCC 11845 = DSM 15868 (Prokaryotes > Bacteria > Bacteroidota > Riemerella)
Genes are placed on KEGG's reference pathway by orthology. The organism may not use every step.
Class: Genetic Information Processing > Replication and repair

Genes
- Riean_1223: DNA mismatch repair protein MutS [K03555]
- Riean_0587: DNA mismatch repair protein MutS domain protein [K07456]
- Riean_1076: DNA mismatch repair protein MutL [K03572]
- Riean_0208: UvrD/REP helicase [K03657; EC 5.6.2.4]
- Riean_0866: exonuclease RecJ [K07462; EC 3.1.-.-]
- Riean_0321: single-strand binding protein [K03111]
- Riean_0623: DNA polymerase III, alpha subunit [K02337; EC 2.7.7.7]
- Riean_0378: DNA polymerase III, beta subunit [K02338; EC 2.7.7.7]
- Riean_0515: DNA polymerase III, subunits gamma and tau [K02343; EC 2.7.7.7]
- Riean_0133: DNA polymerase III, delta subunit [K02340; EC 2.7.7.7]
- Riean_0087: DNA polymerase III subunits gamma and tau [K02341; EC 2.7.7.7]
- Riean_0550: Exonuclease RNase T and DNA polymerase III [K02342; EC 2.7.7.7]
- Riean_1317: DNA polymerase III, epsilon subunit [K02342; EC 2.7.7.7]
- Riean_1605: DNA ligase, NAD-dependent [K01972; EC 6.5.1.2]
- Riean_1788: DNA adenine methylase [K06223; EC 2.1.1.72]
- Riean_1817: DNA adenine methylase [K06223; EC 2.1.1.72]
